# Photosynthesis > photophosphorylation > chlororespiration > NADH dehydrogenase-like (NDH) complex > assembly and maintenance

Organism: Lotus japonicus
Source: MapMan bin assignment (PLAZA 5.0)

Photosynthesis > photophosphorylation > chlororespiration > NADH dehydrogenase-like (NDH) complex > assembly and maintenance > ndhA-specific mRNA splicing factor (1):
- Lj5g0008795

Photosynthesis > photophosphorylation > chlororespiration > NADH dehydrogenase-like (NDH) complex > assembly and maintenance > assembly factor (CRR9) (1):
Lj6g0018389

Photosynthesis > photophosphorylation > chlororespiration > NADH dehydrogenase-like (NDH) complex > assembly and maintenance > assembly factor (PQL3) (1):
Lj6g0006010

Photosynthesis > photophosphorylation > chlororespiration > NADH dehydrogenase-like (NDH) complex > assembly and maintenance > Cpn60 chaperonin heterodimer (4):
Lj3g0023835, Lj2g0002855, Lj4g0017078, Lj3g0018755

Photosynthesis > photophosphorylation > chlororespiration > NADH dehydrogenase-like (NDH) complex > assembly and maintenance > assembly factor (CRR1) (1):
LjContig00238g0017909

Photosynthesis > photophosphorylation > chlororespiration > NADH dehydrogenase-like (NDH) complex > assembly and maintenance > assembly factor (CRR3) (2):
- Lj2g0022739
- Lj5g0022624

Photosynthesis > photophosphorylation > chlororespiration > NADH dehydrogenase-like (NDH) complex > assembly and maintenance > assembly factor (CRR6) (1):
- Lj4g0004831

Photosynthesis > photophosphorylation > chlororespiration > NADH dehydrogenase-like (NDH) complex > assembly and maintenance > assembly factor (CRR7) (1):
Lj2g0002665

Photosynthesis > photophosphorylation > chlororespiration > NADH dehydrogenase-like (NDH) complex > assembly and maintenance > assembly factor (NDF5) (1):
Lj2g0018565

Photosynthesis > photophosphorylation > chlororespiration > NADH dehydrogenase-like (NDH) complex > assembly and maintenance > assembly factor (CRR41) (1):
- Lj3g0025244

Photosynthesis > photophosphorylation > chlororespiration > NADH dehydrogenase-like (NDH) complex > assembly and maintenance > assembly factor (CRR42) (1):
Lj6g0001809

Identifier: 1.1.8.1.6
Parent bin: Photosynthesis > photophosphorylation > chlororespiration > NADH dehydrogenase-like (NDH) complex
Child terms with annotated genes: Photosynthesis > photophosphorylation > chlororespiration > NADH dehydrogenase-like (NDH) complex > assembly and maintenance > ndhA-specific mRNA splicing factor (1); Photosynthesis > photophosphorylation > chlororespiration > NADH dehydrogenase-like (NDH) complex > assembly and maintenance > assembly factor (CRR9) (1); Photosynthesis > photophosphorylation > chlororespiration > NADH dehydrogenase-like (NDH) complex > assembly and maintenance > assembly factor (PQL3) (1); Photosynthesis > photophosphorylation > chlororespiration > NADH dehydrogenase-like (NDH) complex > assembly and maintenance > Cpn60 chaperonin heterodimer (4); Photosynthesis > photophosphorylation > chlororespiration > NADH dehydrogenase-like (NDH) complex > assembly and maintenance > assembly factor (CRR1) (1); Photosynthesis > photophosphorylation > chlororespiration > NADH dehydrogenase-like (NDH) complex > assembly and maintenance > assembly factor (CRR3) (2); Photosynthesis > photophosphorylation > chlororespiration > NADH dehydrogenase-like (NDH) complex > assembly and maintenance > assembly factor (CRR6) (1); Photosynthesis > photophosphorylation > chlororespiration > NADH dehydrogenase-like (NDH) complex > assembly and maintenance > assembly factor (CRR7) (1); Photosynthesis > photophosphorylation > chlororespiration > NADH dehydrogenase-like (NDH) complex > assembly and maintenance > assembly factor (NDF5) (1); Photosynthesis > photophosphorylation > chlororespiration > NADH dehydrogenase-like (NDH) complex > assembly and maintenance > assembly factor (CRR41) (1); Photosynthesis > photophosphorylation > chlororespiration > NADH dehydrogenase-like (NDH) complex > assembly and maintenance > assembly factor (CRR42) (1)
